CTP biosynthesis via salvage pathway in Parambassis ranga

Class: Pyrimidine metabolism. Proteins placed by automatic annotation (unreviewed entries).

Sub-pathway: CTP from cytidine
Step 1 of 3: uridine/cytidine kinase (EC 2.7.1.48). Genes: uckl1a (A0A6P7IQM8), uckl1b (A0A6P7IUM5), uck1 (A0A6P7J811), uck2b (A0A6P7K158)
  uridine + ATP = UMP + ADP + H(+) [RHEA:16825]
  cytidine + ATP = CMP + ADP + H(+) [RHEA:24674]
Step 1 of 3: uridine/cytidine kinase (EC 2.7.1.48). Genes: LOC114428911 (A0A6P7HHP8), uck2a (A0A6P7I3F0), uckl1b (A0A6P7I9R7)
  cytidine + ATP = CMP + ADP + H(+) [RHEA:24674]
  uridine + ATP = UMP + ADP + H(+) [RHEA:16825]
